One subsystem of sjapgem S.japonica carotenoid curated, a genome-scale metabolic model of Saccharina japonica: 5 reactions and 7 genes.

1. ammonia-dependent carbamoyl-phosphate synthase
   2 ATP + hydrogencarbonate + ammonium => 2 ADP + phosphate + carbamoyl phosphate + 2 H+  (cytosol)
   Genes: (SJ15949) or (SJ17851)

2. ornithine carbamoyltransferase
   carbamoyl phosphate + L-ornithine <=> phosphate + H+ + L-citrulline  (cytosol)
   Genes: SJ18541

3. argininosuccinate synthase
   L-aspartate + L-citrulline + ATP => H+ + L-arginino-succinate + diphosphate + AMP  (cytosol)
   Genes: SJ10377

4. argininosuccinate lyase
   L-arginino-succinate <=> L-arginine + fumarate  (cytosol)
   Genes: SJ20639

5. arginase
   L-arginine + H2O <=> L-ornithine + urea  (cytosol)
   Genes: (SJ12906) or (SJ00773)

Genes: SJ12906, SJ00773, SJ20639, SJ10377, SJ18541, SJ15949, SJ17851

Subsystem: urea cycle